# Glycine, serine and threonine metabolism - Solidesulfovibrio magneticus
KEGG pathway dma00260
Organism: Solidesulfovibrio magneticus (Prokaryotes > Bacteria > Thermodesulfobacteriota > Solidesulfovibrio)
Genes are placed on KEGG's reference pathway by orthology. The organism may not use every step.
Class: Metabolism > Amino acid metabolism

Serine is derived from 3-phospho-D-glycerate, an intermediate of glycolysis, and glycine is derived from serine. Threonine is an essential amino acid, which animals cannot synthesize. In bacteria and plants, threonine is derived from aspartate.

Glycine cleavage system (module M00621, complete in this genome)
1. Glycine + Lipoylprotein <=> [Protein]-S8-aminomethyldihydrolipoyllysine + CO2 (R03425, EC 1.4.4.2). Catalysed by glycine cleavage system P protein (glycine dehydrogenase) subunit 1: gcvPA (DMR_31780); glycine cleavage system P protein (glycine dehydrogenase) subunit 2: gcvPB (DMR_31790).
2. [Protein]-S8-aminomethyldihydrolipoyllysine + Tetrahydrofolate <=> Dihydrolipoylprotein + 5,10-Methylenetetrahydrofolate + Ammonia (R04125, EC 2.1.2.10). Catalysed by glycine cleavage system T protein (aminomethyltransferase): gcvT (DMR_18240).
3. Dihydrolipoylprotein => Lipoylprotein. Dihydrolipoylprotein + NAD+ <=> Lipoylprotein + NADH + H+ (R03815, EC 1.8.1.4). Catalysed by dihydrolipoyl dehydrogenase: DMR_31800.
4. From the substrate of step 2: Glycine + Tetrahydrofolate => Ammonia + 5,10-Methylenetetrahydrofolate. Glycine + Tetrahydrofolate + NAD+ <=> 5,10-Methylenetetrahydrofolate + Ammonia + CO2 + NADH + H+ (R01221, EC 1.4.1.27). Catalysed by glycine cleavage system P protein (glycine dehydrogenase) subunit 1: gcvPA; glycine cleavage system P protein (glycine dehydrogenase) subunit 2: gcvPB; dihydrolipoyl dehydrogenase: DMR_31800; glycine cleavage system T protein (aminomethyltransferase): gcvT; glycine cleavage system H protein: gcvH (DMR_31770).

Threonine biosynthesis, aspartate => homoserine => threonine (module M00018, partly present)
1. L-Aspartate => 4-Phospho-L-aspartate. ATP + L-Aspartate <=> ADP + 4-Phospho-L-aspartate (R00480, EC 2.7.2.4). Catalysed by aspartate kinase: DMR_17890.
2. 4-Phospho-L-aspartate => L-Aspartate 4-semialdehyde. L-Aspartate 4-semialdehyde + Orthophosphate + NADP+ <=> 4-Phospho-L-aspartate + NADPH + H+ (R02291, EC 1.2.1.11). Catalysed by aspartate-semialdehyde dehydrogenase: asd (DMR_16050).
3. L-Aspartate 4-semialdehyde <=> L-Homoserine. L-Homoserine + NAD+ <=> L-Aspartate 4-semialdehyde + NADH + H+ (R01773, EC 1.1.1.3). Catalysed by homoserine dehydrogenase: hom (DMR_28990). Alternatively: L-Homoserine + NADP+ <=> L-Aspartate 4-semialdehyde + NADPH + H+ (R01775, EC 1.1.1.3). Catalysed by homoserine dehydrogenase: hom.
4. L-Homoserine => O-Phospho-L-homoserine. Reaction R01771. No gene is listed for this step.
5. O-Phospho-L-homoserine => L-Threonine. O-Phospho-L-homoserine + H2O <=> L-Threonine + Orthophosphate (R01466, EC 4.2.3.1). Catalysed by threonine synthase: thrC (DMR_26980).

Further reactions
- Glycine <=> L-Serine. 5,10-Methylenetetrahydrofolate + Glycine + H2O <=> Tetrahydrofolate + L-Serine (R00945, EC 2.1.2.1). Catalysed by glycine hydroxymethyltransferase: glyA (DMR_14920), glyA (DMR_39990).
- L-Serine => Pyruvate. L-Serine <=> Pyruvate + Ammonia (R00220, EC 4.3.1.17, 4.3.1.19). Catalysed by L-serine dehydratase: DMR_15470; threonine dehydratase: DMR_05920.
- O-Phospho-L-serine => L-Serine. O-Phospho-L-serine + H2O <=> L-Serine + Orthophosphate (R00582, EC 3.1.3.3). Catalysed by phosphoserine phosphatase: serB (DMR_33050).
- L-Threonine => 2-Oxobutanoate. L-Threonine <=> 2-Oxobutanoate + Ammonia (R00996, EC 4.3.1.19). Catalysed by threonine dehydratase: DMR_05920.
- D-Serine <=> Pyruvate. D-Serine <=> Pyruvate + Ammonia (R00221, EC 4.3.1.18). Catalysed by D-serine dehydratase: dsdA (DMR_17260).
- L-Serine => Phosphatidylserine. CDP-diacylglycerol + L-Serine <=> CMP + Phosphatidylserine (R01800, EC 2.7.8.8). Catalysed by CDP-diacylglycerol---serine O-phosphatidyltransferase: pssA (DMR_15970).
- L-Serine => L-Tryptophan. L-Serine + Indoleglycerol phosphate <=> L-Tryptophan + D-Glyceraldehyde 3-phosphate + H2O (R02722, EC 4.2.1.20). Catalysed by tryptophan synthase alpha chain: trpA (DMR_05250); tryptophan synthase beta chain: trpB (DMR_05260); tryptophan synthase beta chain: trpB (DMR_19490).
- D-Glycerate => 2-Phospho-D-glycerate. D-Glycerate + ATP <=> 2-Phospho-D-glycerate + ADP (R08572, EC 2.7.1.165). Catalysed by glycerate 2-kinase: ttuD (DMR_28270).
- 2-Phospho-D-glycerate <=> 3-Phospho-D-glycerate (R01518, EC 5.4.2.11, 5.4.2.12). Catalysed by 2,3-bisphosphoglycerate-dependent phosphoglycerate mutase: gpmA (DMR_31320); 2,3-bisphosphoglycerate-independent phosphoglycerate mutase: gpmI (DMR_25420); 2,3-bisphosphoglycerate-independent phosphoglycerate mutase: DMR_28980.

Modules complete in this genome
- Glycine cleavage system (M00621)
